FoF1-type ATP synthase in Listeria monocytogenes EGD-e

Genome GCF_000196035.1 (Bacilli); 8 of 12 orthologous groups present.

- AtpA, FoF1-type ATP synthase, alpha subunit (COG0056; EC 7.1.2.2): lmo0090 (NP_463623.1, 498 aa), lmo2531 (NP_466054.1, 504 aa)
  ATP + H2O + 4 H(+)(in) = ADP + phosphate + 5 H(+)(out)
- AtpD, FoF1-type ATP synthase, beta subunit (COG0055; EC 7.1.2.2): lmo0092 (NP_463625.1, 456 aa), lmo2529 (NP_466052.1, 473 aa)
  ATP + H2O + 4 H(+)(in) = ADP + phosphate + 5 H(+)(out)
- AtpG, FoF1-type ATP synthase, gamma subunit (COG0224; EC 7.1.2.2): lmo0091 (NP_463624.1, 289 aa), lmo2530 (NP_466053.1, 290 aa)
  ATP + H2O + 4 H(+)(in) = ADP + phosphate + 5 H(+)(out)
- AtpH, FoF1-type ATP synthase, delta subunit (COG0712; EC 7.1.2.2): lmo2532 (NP_466055.1, 179 aa)
  ATP + H2O + 4 H(+)(in) = ADP + phosphate + 5 H(+)(out)
- AtpC, FoF1-type ATP synthase, epsilon subunit (COG0355; EC 7.1.2.2): lmo0093 (NP_463626.1, 107 aa), lmo2528 (NP_466051.1, 134 aa)
  ATP + H2O + 4 H(+)(in) = ADP + phosphate + 5 H(+)(out)
- AtpB, FoF1-type ATP synthase, membrane subunit a (COG0356; EC 7.1.2.2): lmo2535 (NP_466058.1, 238 aa)
  ATP + H2O + 4 H(+)(in) = ADP + phosphate + 5 H(+)(out)
- AtpF, FoF1-type ATP synthase, membrane subunit b or b' (COG0711; EC 7.1.2.2): lmo2533 (NP_466056.1, 170 aa)
  ATP + H2O + 4 H(+)(in) = ADP + phosphate + 5 H(+)(out)
- AtpE, FoF1-type ATP synthase, membrane subunit c/Archaeal/vacuolar-type H+-ATPase, subunit K (COG0636; EC 7.1.2.2): lmo0088 (NP_463621.1, 80 aa), lmo2534 (NP_466057.1, 72 aa)
  ATP + H2O + 4 H(+)(in) = ADP + phosphate + 5 H(+)(out)
Not found in this genome: AtpI (COG3312), AtpZ (COG5336), Atp1 (COG5756), AtpR (COG5757)
